L-valine biosynthesis in Aminipila butyrica

Class: Amino-acid biosynthesis. Proteins placed by automatic annotation (unreviewed entries).

Sub-pathway: L-valine from pyruvate
Step 1 of 4: acetolactate synthase (EC 2.2.1.6). Genes: ilvB (Ami103574_01480, A0A858BS75), ilvN (Ami103574_01485, A0A858BSY6)
  2 pyruvate + H(+) = (2S)-2-acetolactate + CO2 [RHEA:25249]
Step 2 of 4: ketol-acid reductoisomerase (NADP(+)) (EC 1.1.1.86); ketol-acid reductoisomerase [NAD(P)(+)] (EC 1.1.1.383). Genes: ilvC (Ami103574_01490, A0A858BQB7)
  (2R)-2,3-dihydroxy-3-methylbutanoate + NADP(+) = (2S)-2-acetolactate + NADPH + H(+) [RHEA:22068]
  (2R,3R)-2,3-dihydroxy-3-methylpentanoate + NADP(+) = (S)-2-ethyl-2-hydroxy-3-oxobutanoate + NADPH + H(+) [RHEA:13493]
Step 3 of 4: dihydroxy-acid dehydratase (EC 4.2.1.9). Genes: ilvD (Ami103574_01495, A0A858BRW3)
  (2R,3R)-2,3-dihydroxy-3-methylpentanoate = (S)-3-methyl-2-oxopentanoate + H2O [RHEA:27694]
  (2R)-2,3-dihydroxy-3-methylbutanoate = 3-methyl-2-oxobutanoate + H2O [RHEA:24809]
Step 4 of 4: branched-chain-amino-acid transaminase (EC 2.6.1.42). Genes: Ami103574_12035 (A0A858BX44)
  L-isoleucine + 2-oxoglutarate = (S)-3-methyl-2-oxopentanoate + L-glutamate [RHEA:24801]
  L-leucine + 2-oxoglutarate = 4-methyl-2-oxopentanoate + L-glutamate [RHEA:18321]
  L-valine + 2-oxoglutarate = 3-methyl-2-oxobutanoate + L-glutamate [RHEA:24813]
